One subsystem of Tepidimonas_charontis (FreilichLab/Supplementary_methanogenesis), a genome-scale metabolic model of Tepidimonas charontis: 4 reactions and 5 genes.
The model file names no subsystems; reactions are grouped by the subsystem or pathway that their identifiers have in BiGG, VMH, KEGG or MetaCyc, so a group may be only a fragment of its pathway.

- Maltose <-> TRHL in the cytosol_0. Maltose alpha-D-glucosylmutase (EC 5.4.99.16), encoded by fig_6666666_941700_peg_448 or fig_6666666_941700_peg_1466.
- UDPglucuronate <-> UDPgalacturonate in the cytosol_0. UDPglucuronate 4-epimerase (EC 5.1.3.6), encoded by fig_6666666_941700_peg_444.
- Glucose-1-phosphate + 1,3-Bisphospho-D-glycerate <-> H+ + alpha-D-glucose-1,6-biphosphate + 3-Phosphoglycerate in the cytosol_0. 3 phospho D glyceroyl phosphate alpha D glucose 1 phosphate 6 phosphotransferase (EC 2.7.1.106), encoded by fig_6666666_941700_peg_1891.
- GTP + Glucose-1-phosphate <-> PPi + GDP-glucose in the cytosol_0. GTP:alpha-D-glucose-1-phosphate guanylyltransferase (EC 2.7.7.34), encoded by fig_6666666_941700_peg_769.

Genes: fig_6666666_941700_peg_448, fig_6666666_941700_peg_1466, fig_6666666_941700_peg_444, fig_6666666_941700_peg_1891, fig_6666666_941700_peg_769

Subsystem: Starch and sucrose metabolism